Pathway: Mucin type O-glycan biosynthesis - Clinocottus analis (woolly sculpin)
KEGG pathway cana00512
Organism: Clinocottus analis (woolly sculpin) (Eukaryotes > Animals > Fishes > other Teleostei)
The steps and any description are KEGG's general ones. This genome's genes are matched to them by orthology.
Class: Metabolism > Glycan biosynthesis and metabolism

## O-glycan biosynthesis, mucin type core (module M00056, partly present)
Step 1: [Protein]-L-serine + UDP-N-acetyl-D-galactosamine => Tn antigen. UDP-N-acetyl-D-galactosamine + [Protein]-L-serine <=> UDP + Tn antigen (R05907, EC 2.4.1.41). Catalysed by polypeptide N-acetylgalactosaminyltransferase: galnt9 (137778978), galnt1 (137780943), galnt13 (137782852), 137783222, galnt3 (137783280), galnt4 (137784620), galnt12 (137784693), 137784751, galnt16 (137788148), galnt11 (137788502), galnt17 (137790836), 137791523, galnt2 (137794032), galnt7 (137794861), galnt18b (137798939), galnt6 (137799903), 137800932, 137802644, 137803020, galnt18a (137803641), 137803762, 137803848.
Step 2: Tn antigen => Thomsen-Friedenreich antigen. UDP-D-galactose + Tn antigen <=> UDP + Thomsen-Friedenreich antigen (R05908, EC 2.4.1.122). Catalysed by glycoprotein-N-acetylgalactosamine 3-beta-galactosyltransferase: c1galt1a (137785097), 137790916, c1galt1lb (137796010), 137799889, c1galt1la (137800439); C1GALT1-specific chaperone 1: c1galt1c1 (137796294).
Step 3: Thomsen-Friedenreich antigen => (Gal)1 (GalNAc)1 (GlcNAc)1 (Ser/Thr)1. UDP-N-acetyl-D-glucosamine + Thomsen-Friedenreich antigen <=> UDP + G00025 (R05912, EC 2.4.1.102). Catalysed by N-acetylglucosaminyltransferase 3, mucin type: gcnt3 (137803737), 137805176.
Step 4: From the product of step 1: Tn antigen => (GalNAc)1 (GlcNAc)1 (Ser/Thr)1. Reaction R05909. No gene is listed for this step.
Step 5: (GalNAc)1 (GlcNAc)1 (Ser/Thr)1 => (GalNAc)1 (GlcNAc)2 (Ser/Thr)1. UDP-N-acetyl-D-glucosamine + G00028 <=> UDP + G00029 (R05915, EC 2.4.1.148). Catalysed by N-acetylglucosaminyltransferase 3, mucin type: gcnt3, 137805176.
Step 6: From the product of step 1: Tn antigen => (GalNAc)1 (GlcNAc)1 (Ser/Thr)1. Reaction R05910. No gene is listed for this step.

## Further reactions
  Tn antigen => Sialyl-Tn antigen. CMP-N-acetylneuraminate + Tn antigen <=> CMP + Sialyl-Tn antigen (R05911, EC 2.4.3.3). Catalysed by alpha-N-acetylgalactosaminide alpha-2,6-sialyltransferase (sialyltransferase 7A): st6galnac1.1 (137789632).
  Thomsen-Friedenreich antigen => Sialyl T antigen. CMP-N-acetylneuraminate + Thomsen-Friedenreich antigen <=> CMP + Sialyl T antigen (R05913, EC 2.4.3.4). Catalysed by beta-galactoside alpha-2,3-sialyltransferase (sialyltransferase 4A): 137784643; beta-galactoside alpha-2,3-sialyltransferase (sialyltransferase 4B): st3gal2 (137803764).
  Sialyl T antigen => (Gal)1 (GalNAc)1 (Neu5Ac)2 (Ser/Thr)1. CMP-N-acetylneuraminate + Sialyl T antigen <=> CMP + G00027 (R05914, EC 2.4.3.3, 2.4.3.7). Catalysed by N-acetylgalactosaminide alpha-2,6-sialyltransferase (sialyltransferase 7C): st6galnac3 (137781467); N-acetylgalactosaminide alpha-2,6-sialyltransferase (sialyltransferase 7D): st6galnac4 (137783771); alpha-N-acetylgalactosaminide alpha-2,6-sialyltransferase (sialyltransferase 7A): st6galnac1.1; alpha-N-acetylgalactosaminide alpha-2,6-sialyltransferase (sialyltransferase 7B): st6galnac (137801813).
  Thomsen-Friedenreich antigen => (Gal)1 (GalNAc)1 (Neu5Ac)1 (Ser/Thr)1. CMP-N-acetylneuraminate + Thomsen-Friedenreich antigen <=> CMP + G10794 (R12704, EC 2.4.3.3). Catalysed by alpha-N-acetylgalactosaminide alpha-2,6-sialyltransferase (sialyltransferase 7A): st6galnac1.1; alpha-N-acetylgalactosaminide alpha-2,6-sialyltransferase (sialyltransferase 7B): st6galnac.
  (GalNAc)1 (GlcNAc)1 (Ser/Thr)1 => (Gal)1 (GalNAc)1 (GlcNAc)1 (Ser/Thr)1. UDP-D-galactose + G00031 <=> UDP + G00032 (R07628, EC 2.4.1.-). Catalysed by beta-1,4-galactosyltransferase 5: b4galt5 (137800843).
